Fatty acid biosynthesis - Pseudomonas hygromyciniae
KEGG pathway phyg00061
Organism: Pseudomonas hygromyciniae (Prokaryotes > Bacteria > other Gammaproteobacteria > Pseudomonas)
The steps and any description are KEGG's general ones. This genome's genes are matched to them by orthology.
Only part of this genome's gene assignments is listed here.
Class: Metabolism > Lipid metabolism

[Fatty acid biosynthesis, elongation (module M00083, complete in this genome)]
Step 1: Acetyl-[acyl-carrier protein] + Malonyl-[acyl-carrier protein] => Acetoacetyl-[acp]. Reaction R04355.
Step 2: Acetoacetyl-[acp] <=> (3R)-3-Hydroxybutanoyl-[acyl-carrier protein]. (3R)-3-Hydroxybutanoyl-[acyl-carrier protein] + NADP+ <=> Acetoacetyl-[acp] + NADPH + H+ (R04533, EC 1.1.1.100). Catalysed by 3-oxoacyl-[acyl-carrier protein] reductase: JTY93_03065, JTY93_10630.
Step 3: (3R)-3-Hydroxybutanoyl-[acyl-carrier protein] <=> But-2-enoyl-[acyl-carrier protein]. (3R)-3-Hydroxybutanoyl-[acyl-carrier protein] <=> But-2-enoyl-[acyl-carrier protein] + H2O (R04428, EC 4.2.1.59). Catalysed by 3-hydroxyacyl-[acyl-carrier protein] dehydratase / trans-2-decenoyl-[acyl-carrier protein] isomerase: fabA (JTY93_08085); 3-hydroxyacyl-[acyl-carrier-protein] dehydratase: fabZ (JTY93_05780).
Step 4: But-2-enoyl-[acyl-carrier protein] <=> Butyryl-[acp]. Butyryl-[acp] + NAD+ <=> But-2-enoyl-[acyl-carrier protein] + NADH + H+ (R04429, EC 1.3.1.9). Catalysed by enoyl-[acyl-carrier protein] reductase / trans-2-enoyl-CoA reductase (NAD+): JTY93_17925.
Step 5: Butyryl-[acp] + Malonyl-[acyl-carrier protein] => 3-Oxohexanoyl-[acp]. Reaction R04952.
Step 6: 3-Oxohexanoyl-[acp] <=> (3R)-3-Hydroxyhexanoyl-[acyl-carrier protein]. (3R)-3-Hydroxyhexanoyl-[acyl-carrier protein] + NADP+ <=> 3-Oxohexanoyl-[acp] + NADPH + H+ (R04953, EC 1.1.1.100). Catalysed by 3-oxoacyl-[acyl-carrier protein] reductase: JTY93_03065, JTY93_10630.
Step 7: (3R)-3-Hydroxyhexanoyl-[acyl-carrier protein] <=> trans-Hex-2-enoyl-[acp]. (3R)-3-Hydroxyhexanoyl-[acyl-carrier protein] <=> trans-Hex-2-enoyl-[acp] + H2O (R04954, EC 4.2.1.59). Catalysed by 3-hydroxyacyl-[acyl-carrier protein] dehydratase / trans-2-decenoyl-[acyl-carrier protein] isomerase: fabA; 3-hydroxyacyl-[acyl-carrier-protein] dehydratase: fabZ.
Step 8: trans-Hex-2-enoyl-[acp] <=> Hexanoyl-[acp]. Hexanoyl-[acp] + NAD+ <=> trans-Hex-2-enoyl-[acp] + NADH + H+ (R04955, EC 1.3.1.9). Catalysed by enoyl-[acyl-carrier protein] reductase / trans-2-enoyl-CoA reductase (NAD+): JTY93_17925.
Step 9: Hexanoyl-[acp] + Malonyl-[acyl-carrier protein] => 3-Oxooctanoyl-[acp]. Reaction R04957.
Step 10: 3-Oxooctanoyl-[acp] <=> (3R)-3-Hydroxyoctanoyl-[acyl-carrier protein]. (3R)-3-Hydroxyoctanoyl-[acyl-carrier protein] + NADP+ <=> 3-Oxooctanoyl-[acp] + NADPH + H+ (R04536, EC 1.1.1.100). Catalysed by 3-oxoacyl-[acyl-carrier protein] reductase: JTY93_03065, JTY93_10630.
Step 11: (3R)-3-Hydroxyoctanoyl-[acyl-carrier protein] <=> trans-Oct-2-enoyl-[acp]. (3R)-3-Hydroxyoctanoyl-[acyl-carrier protein] <=> trans-Oct-2-enoyl-[acp] + H2O (R04537, EC 4.2.1.59). Catalysed by 3-hydroxyacyl-[acyl-carrier protein] dehydratase / trans-2-decenoyl-[acyl-carrier protein] isomerase: fabA; 3-hydroxyacyl-[acyl-carrier-protein] dehydratase: fabZ.
Step 12: trans-Oct-2-enoyl-[acp] <=> Octanoyl-[acp]. Octanoyl-[acp] + NAD+ <=> trans-Oct-2-enoyl-[acp] + NADH + H+ (R04958, EC 1.3.1.9). Catalysed by enoyl-[acyl-carrier protein] reductase / trans-2-enoyl-CoA reductase (NAD+): JTY93_17925.
Step 13: Octanoyl-[acp] + Malonyl-[acyl-carrier protein] => 3-Oxodecanoyl-[acp]. Reaction R04960.
Step 14: 3-Oxodecanoyl-[acp] <=> (3R)-3-Hydroxydecanoyl-[acyl-carrier protein]. (3R)-3-Hydroxydecanoyl-[acyl-carrier protein] + NADP+ <=> 3-Oxodecanoyl-[acp] + NADPH (R04534, EC 1.1.1.100). Catalysed by 3-oxoacyl-[acyl-carrier protein] reductase: JTY93_03065, JTY93_10630.
Step 15: (3R)-3-Hydroxydecanoyl-[acyl-carrier protein] <=> trans-Dec-2-enoyl-[acp]. (3R)-3-Hydroxydecanoyl-[acyl-carrier protein] <=> trans-Dec-2-enoyl-[acp] + H2O (R04535, EC 4.2.1.59). Catalysed by 3-hydroxyacyl-[acyl-carrier protein] dehydratase / trans-2-decenoyl-[acyl-carrier protein] isomerase: fabA; 3-hydroxyacyl-[acyl-carrier-protein] dehydratase: fabZ.
Step 16: trans-Dec-2-enoyl-[acp] <=> Decanoyl-[acp]. Decanoyl-[acp] + NAD+ <=> trans-Dec-2-enoyl-[acp] + NADH + H+ (R04961, EC 1.3.1.9). Catalysed by enoyl-[acyl-carrier protein] reductase / trans-2-enoyl-CoA reductase (NAD+): JTY93_17925.
Step 17: Decanoyl-[acp] + Malonyl-[acyl-carrier protein] => 3-Oxododecanoyl-[acp]. Reaction R04963.
Step 18: 3-Oxododecanoyl-[acp] <=> (3R)-3-Hydroxydodecanoyl-[acyl-carrier protein]. (3R)-3-Hydroxydodecanoyl-[acyl-carrier protein] + NADP+ <=> 3-Oxododecanoyl-[acp] + NADPH + H+ (R04964, EC 1.1.1.100). Catalysed by 3-oxoacyl-[acyl-carrier protein] reductase: JTY93_03065, JTY93_10630.
Step 19: (3R)-3-Hydroxydodecanoyl-[acyl-carrier protein] <=> trans-Dodec-2-enoyl-[acp]. (3R)-3-Hydroxydodecanoyl-[acyl-carrier protein] <=> trans-Dodec-2-enoyl-[acp] + H2O (R04965, EC 4.2.1.59). Catalysed by 3-hydroxyacyl-[acyl-carrier protein] dehydratase / trans-2-decenoyl-[acyl-carrier protein] isomerase: fabA; 3-hydroxyacyl-[acyl-carrier-protein] dehydratase: fabZ.
Step 20: trans-Dodec-2-enoyl-[acp] <=> Dodecanoyl-[acyl-carrier protein]. Dodecanoyl-[acyl-carrier protein] + NAD+ <=> trans-Dodec-2-enoyl-[acp] + NADH + H+ (R04724, EC 1.3.1.9). Catalysed by enoyl-[acyl-carrier protein] reductase / trans-2-enoyl-CoA reductase (NAD+): JTY93_17925.
Step 21: Dodecanoyl-[acyl-carrier protein] + Malonyl-[acyl-carrier protein] => 3-Oxotetradecanoyl-[acp]. Reaction R04726.
Step 22: 3-Oxotetradecanoyl-[acp] <=> (3R)-3-Hydroxytetradecanoyl-[acyl-carrier protein]. (3R)-3-Hydroxytetradecanoyl-[acyl-carrier protein] + NADP+ <=> 3-Oxotetradecanoyl-[acp] + NADPH + H+ (R04566, EC 1.1.1.100). Catalysed by 3-oxoacyl-[acyl-carrier protein] reductase: JTY93_03065, JTY93_10630.
Step 23: (3R)-3-Hydroxytetradecanoyl-[acyl-carrier protein] <=> trans-Tetradec-2-enoyl-[acp]. (3R)-3-Hydroxytetradecanoyl-[acyl-carrier protein] <=> trans-Tetradec-2-enoyl-[acp] + H2O (R04568, EC 4.2.1.59). Catalysed by 3-hydroxyacyl-[acyl-carrier protein] dehydratase / trans-2-decenoyl-[acyl-carrier protein] isomerase: fabA; 3-hydroxyacyl-[acyl-carrier-protein] dehydratase: fabZ.
Step 24: trans-Tetradec-2-enoyl-[acp] <=> Tetradecanoyl-[acp]. Tetradecanoyl-[acp] + NAD+ <=> trans-Tetradec-2-enoyl-[acp] + NADH + H+ (R04966, EC 1.3.1.9). Catalysed by enoyl-[acyl-carrier protein] reductase / trans-2-enoyl-CoA reductase (NAD+): JTY93_17925.
Step 25: Tetradecanoyl-[acp] + Malonyl-[acyl-carrier protein] => 3-Oxohexadecanoyl-[acp]. Reaction R04968.
Step 26: 3-Oxohexadecanoyl-[acp] <=> (3R)-3-Hydroxypalmitoyl-[acyl-carrier protein]. (3R)-3-Hydroxypalmitoyl-[acyl-carrier protein] + NADP+ <=> 3-Oxohexadecanoyl-[acp] + NADPH + H+ (R04543, EC 1.1.1.100). Catalysed by 3-oxoacyl-[acyl-carrier protein] reductase: JTY93_03065, JTY93_10630.
Step 27: (3R)-3-Hydroxypalmitoyl-[acyl-carrier protein] <=> trans-Hexadec-2-enoyl-[acp]. (3R)-3-Hydroxypalmitoyl-[acyl-carrier protein] <=> trans-Hexadec-2-enoyl-[acp] + H2O (R04544, EC 4.2.1.59). Catalysed by 3-hydroxyacyl-[acyl-carrier protein] dehydratase / trans-2-decenoyl-[acyl-carrier protein] isomerase: fabA; 3-hydroxyacyl-[acyl-carrier-protein] dehydratase: fabZ.
Step 28: trans-Hexadec-2-enoyl-[acp] <=> Hexadecanoyl-[acp]. Hexadecanoyl-[acp] + NAD+ <=> trans-Hexadec-2-enoyl-[acp] + NADH + H+ (R04969, EC 1.3.1.9). Catalysed by enoyl-[acyl-carrier protein] reductase / trans-2-enoyl-CoA reductase (NAD+): JTY93_17925.

[Further reactions]
  Acetyl-CoA <=> Malonyl-CoA. ATP + Acetyl-CoA + HCO3- <=> ADP + Orthophosphate + Malonyl-CoA (R00742, EC 6.4.1.2). Catalysed by acetyl-CoA carboxylase, biotin carboxylase subunit: accC (JTY93_02885); acetyl-CoA carboxylase carboxyl transferase subunit alpha: JTY93_05805.
  Malonyl-CoA => Malonyl-[acyl-carrier protein]. Malonyl-CoA + Acyl-carrier protein <=> CoA + Malonyl-[acyl-carrier protein] (R01626, EC 2.3.1.39). Catalysed by [acyl-carrier-protein] S-malonyltransferase: fabD (JTY93_19120).
  Hexadecanoic acid => Palmitoyl-CoA. ATP + Hexadecanoic acid + CoA <=> AMP + Palmitoyl-CoA + Diphosphate (R01280, EC 6.2.1.3). Catalysed by long-chain-fatty-acid---CoA ligase: JTY93_08120.
  3-Oxoacyl-[acyl-carrier protein] <=> (3R)-3-Hydroxyacyl-[acyl-carrier protein]. (3R)-3-Hydroxyacyl-[acyl-carrier protein] + NADP+ <=> 3-Oxoacyl-[acyl-carrier protein] + NADPH + H+ (R02767, EC 1.1.1.100). Catalysed by 3-oxoacyl-[acyl-carrier protein] reductase: JTY93_03065, JTY93_10630.
  (3R)-3-Hydroxyacyl-[acyl-carrier protein] <=> trans-2,3-Dehydroacyl-[acyl-carrier protein]. (3R)-3-Hydroxyacyl-[acyl-carrier protein] <=> trans-2,3-Dehydroacyl-[acyl-carrier protein] + H2O (R10208, EC 4.2.1.59). Catalysed by 3-hydroxyacyl-[acyl-carrier protein] dehydratase / trans-2-decenoyl-[acyl-carrier protein] isomerase: fabA; 3-hydroxyacyl-[acyl-carrier-protein] dehydratase: fabZ.
  trans-2,3-Dehydroacyl-[acyl-carrier protein] <=> Acyl-[acyl-carrier protein]. Acyl-[acyl-carrier protein] + NAD+ <=> trans-2,3-Dehydroacyl-[acyl-carrier protein] + NADH + H+ (R01403, EC 1.3.1.9). Catalysed by enoyl-[acyl-carrier protein] reductase / trans-2-enoyl-CoA reductase (NAD+): JTY93_17925.
  3-Oxostearoyl-[acp] <=> (3R)-3-Hydroxyoctadecanoyl-[acyl-carrier protein]. 3-Oxostearoyl-[acp] + NADPH + H+ <=> (3R)-3-Hydroxyoctadecanoyl-[acyl-carrier protein] + NADP+ (R07763, EC 1.1.1.100). Catalysed by 3-oxoacyl-[acyl-carrier protein] reductase: JTY93_03065, JTY93_10630.
  (3R)-3-Hydroxyoctadecanoyl-[acyl-carrier protein] <=> (2E)-Octadecenoyl-[acp]. (3R)-3-Hydroxyoctadecanoyl-[acyl-carrier protein] <=> (2E)-Octadecenoyl-[acp] + H2O (R07764, EC 2.3.1.-, 4.2.1.-). Catalysed by 3-hydroxyacyl-[acyl-carrier-protein] dehydratase: fabZ.
  trans-Dec-2-enoyl-[acp] <=> cis-Dec-3-enoyl-[acp] (R07639, EC 5.3.3.14). Catalysed by 3-hydroxyacyl-[acyl-carrier protein] dehydratase / trans-2-decenoyl-[acyl-carrier protein] isomerase: fabA.
  Long-chain fatty acid => Long-chain acyl-CoA. ATP + Long-chain fatty acid + CoA <=> AMP + Diphosphate + Long-chain acyl-CoA (R00390, EC 6.2.1.3). Catalysed by long-chain-fatty-acid---CoA ligase: JTY93_08120.

[Modules complete in this genome]
  beta-Oxidation, acyl-CoA synthesis (M00086)
  Fatty acid biosynthesis, elongation (M00083)
